# Amino sugar and nucleotide sugar metabolism - Sorex fumeus (smoky shrew)
KEGG pathway sfum00520
Organism: Sorex fumeus (smoky shrew) (Eukaryotes > Animals > Mammals > Eulipotyphla)
The steps and any description are KEGG's general ones. This genome's genes are matched to them by orthology.
Class: Metabolism > Glycan biosynthesis and metabolism

UDP-GlcNAc biosynthesis, eukaryotes, Fru-6P => UDP-GlcNAc (module M00892, complete in this genome):
1. D-Fructose 6-phosphate => D-Glucosamine 6-phosphate. L-Glutamine + D-Fructose 6-phosphate <=> L-Glutamate + D-Glucosamine 6-phosphate (R00768, EC 2.6.1.16). Catalysed by glutamine---fructose-6-phosphate transaminase (isomerizing): GFPT2 (130024793), GFPT1 (130032099).
2. D-Glucosamine 6-phosphate => N-Acetyl-D-glucosamine 6-phosphate. Acetyl-CoA + D-Glucosamine 6-phosphate <=> CoA + N-Acetyl-D-glucosamine 6-phosphate (R02058, EC 2.3.1.4). Catalysed by glucosamine-phosphate N-acetyltransferase: GNPNAT1 (130041341).
3. N-Acetyl-D-glucosamine 6-phosphate <=> N-Acetyl-alpha-D-glucosamine 1-phosphate (R08193, EC 5.4.2.3). Catalysed by phosphoacetylglucosamine mutase: PGM3 (130019143).
4. N-Acetyl-alpha-D-glucosamine 1-phosphate => UDP-N-acetyl-alpha-D-glucosamine. UTP + N-Acetyl-alpha-D-glucosamine 1-phosphate <=> Diphosphate + UDP-N-acetyl-alpha-D-glucosamine (R00416, EC 2.7.7.23). Catalysed by UDP-N-acetylglucosamine/UDP-N-acetylgalactosamine diphosphorylase: UAP1L1 (130040882), UAP1 (130045053).

UDP-Glc biosynthesis, Glc => UDP-Glc (module M00549, complete in this genome):
1. alpha-D-Glucose => alpha-D-Glucose 6-phosphate. ATP + alpha-D-Glucose <=> ADP + alpha-D-Glucose 6-phosphate (R01786, EC 2.7.1.1, 2.7.1.2). Catalysed by hexokinase: HK3 (130022296), HK1 (130022656), HKDC1 (130022700), HK2 (130024121); glucokinase: GCK (130022687).
2. alpha-D-Glucose 6-phosphate <=> D-Glucose 1-phosphate. D-Glucose 1-phosphate <=> alpha-D-Glucose 6-phosphate (R00959, EC 5.4.2.2). Catalysed by phosphoglucomutase: PGM1 (130031032); phosphoglucomutase / phosphopentomutase: PGM2 (130033990).
3. D-Glucose 1-phosphate <=> UDP-glucose. UTP + D-Glucose 1-phosphate <=> Diphosphate + UDP-glucose (R00289, EC 2.7.7.9). Catalysed by UTP--glucose-1-phosphate uridylyltransferase: UGP2 (130037993).

GDP-Man biosynthesis, Man => GDP-Man (module M01015, complete in this genome):
1. D-Mannose => D-Mannose 6-phosphate. ATP + D-Mannose <=> ADP + D-Mannose 6-phosphate (R01326, EC 2.7.1.1). Catalysed by hexokinase: HK3, HK1, HKDC1, HK2.
2. D-Mannose 6-phosphate <=> D-Mannose 1-phosphate (R01818, EC 5.4.2.8). Catalysed by phosphomannomutase: PMM2 (130016690), PMM1 (130044896).
3. D-Mannose 1-phosphate <=> GDP-mannose. GTP + D-Mannose 1-phosphate <=> Diphosphate + GDP-mannose (R00885, EC 2.7.7.13). Catalysed by mannose-1-phosphate guanylyltransferase: GMPPA (130020988), GMPPB (130037290).

UDP-Gal biosynthesis, Gal => UDP-Gal (module M00554, complete in this genome):
1. alpha-D-Galactose => alpha-D-Galactose 1-phosphate. ATP + alpha-D-Galactose <=> ADP + alpha-D-Galactose 1-phosphate (R01092, EC 2.7.1.6). Catalysed by galactokinase: GALK1 (130045367).
2. alpha-D-Galactose 1-phosphate <=> UDP-alpha-D-galactose. UDP-glucose + alpha-D-Galactose 1-phosphate <=> D-Glucose 1-phosphate + UDP-alpha-D-galactose (R00955, EC 2.7.7.12). Catalysed by UDPglucose--hexose-1-phosphate uridylyltransferase: GALT (130026445).

GDP-L-Fuc biosynthesis, L-Fuc => GDP-L-Fuc (module M01001, complete in this genome):
1. L-Fucose => L-Fucose 1-phosphate. ATP + L-Fucose <=> ADP + L-Fucose 1-phosphate (R03161, EC 2.7.1.52). Catalysed by fucokinase: FCSK (130043858).
2. L-Fucose 1-phosphate <=> GDP-L-fucose. GTP + L-Fucose 1-phosphate <=> Diphosphate + GDP-L-fucose (R01951, EC 2.7.7.30). Catalysed by fucose-1-phosphate guanylyltransferase: FPGT (130031880).

UDP-Xyl/L-Ara biosynthesis, UDP-Glc => UDP-Xyl => UDP-L-Ala (module M00997, partly present):
1. UDP-glucose => UDP-glucuronate. UDP-glucose + H2O + 2 NAD+ <=> UDP-glucuronate + 2 NADH + 2 H+ (R00286, EC 1.1.1.22). Catalysed by UDPglucose 6-dehydrogenase: UGDH (130033939).
2. UDP-glucuronate => UDP-D-xylose. UDP-glucuronate <=> UDP-D-xylose + CO2 (R01384, EC 4.1.1.35). Catalysed by UDP-glucuronate decarboxylase: UXS1 (130031653).
3. UDP-D-xylose <=> UDP-L-arabinose. Reaction R01473. No gene is listed for this step.

Further reactions:
N-Acetyl-alpha-D-galactosamine 1-phosphate <=> UDP-N-acetyl-D-galactosamine. UTP + N-Acetyl-alpha-D-galactosamine 1-phosphate <=> Diphosphate + UDP-N-acetyl-D-galactosamine (R10183, EC 2.7.7.83). Catalysed by UDP-N-acetylglucosamine/UDP-N-acetylgalactosamine diphosphorylase: UAP1L1, UAP1.
N-Acetyl-D-glucosamine => N-Acetyl-D-glucosamine 6-phosphate. ATP + N-Acetyl-D-glucosamine <=> ADP + N-Acetyl-D-glucosamine 6-phosphate (R01201, EC 2.7.1.59). Catalysed by N-acetylglucosamine kinase: NAGK (130033730).
D-Fructose 6-phosphate <=> D-Mannose 6-phosphate. D-Mannose 6-phosphate <=> D-Fructose 6-phosphate (R00772, EC 5.3.1.8). Catalysed by mannose-6-phosphate isomerase: MPI (130036882).
UDP-glucose <=> UDP-alpha-D-galactose (R00291, EC 5.1.3.2). Catalysed by UDP-glucose 4-epimerase: GALE (130031815).
D-Glucosamine 6-phosphate => D-Fructose 6-phosphate. D-Glucosamine 6-phosphate + H2O <=> D-Fructose 6-phosphate + Ammonia (R00765, EC 3.5.99.6). Catalysed by glucosamine-6-phosphate deaminase: GNPDA2 (130020633), GNPDA1 (130032916).
Chitin => N-Acetyl-D-glucosamine. Chitin + H2O <=> N-Acetyl-D-glucosamine + Chitin (R01206, EC 3.2.1.14). Catalysed by chitinase: CHIA (130031986), 130031988.
N-Acetyl-D-glucosamine <=> N-Acetyl-D-mannosamine (R01207, EC 5.1.3.8). Catalysed by N-acylglucosamine 2-epimerase: RENBP (130017936).
N-Acetyl-D-mannosamine => N-Acetyl-D-mannosamine 6-phosphate. ATP + N-Acetyl-D-mannosamine <=> ADP + N-Acetyl-D-mannosamine 6-phosphate (R02705, EC 2.7.1.60). Catalysed by bifunctional UDP-N-acetylglucosamine 2-epimerase / N-acetylmannosamine kinase: GNE (130026358).
N-Acetyl-D-glucosamine 6-phosphate => D-Glucosamine 6-phosphate. N-Acetyl-D-glucosamine 6-phosphate + H2O <=> D-Glucosamine 6-phosphate + Acetate (R02059, EC 3.5.1.25). Catalysed by N-acetylglucosamine-6-phosphate deacetylase: AMDHD2 (130042953).
D-Glucosamine => D-Glucosamine 6-phosphate. ATP + D-Glucosamine <=> ADP + D-Glucosamine 6-phosphate (R01961, EC 2.7.1.1). Catalysed by hexokinase: HK3, HK1, HKDC1, HK2.
Chitin => Chitobiose. Chitin + H2O <=> Chitobiose + Chitin (R02334, EC 3.2.1.14). Catalysed by chitinase: CHIA, 130031988.
Chitobiose => N-Acetyl-D-glucosamine. Chitobiose + H2O <=> 2 N-Acetyl-D-glucosamine (R00022, EC 3.2.1.52). Catalysed by hexosaminidase: 130021695, 130021708, HEXA (130036891).
alpha-D-Glucose 6-phosphate <=> beta-D-Fructose 6-phosphate (R02740, EC 5.3.1.9). Catalysed by glucose-6-phosphate isomerase: GPI (130043806).
alpha-D-Glucose 6-phosphate <=> D-Fructose 6-phosphate (R13199, EC 5.3.1.9). Catalysed by glucose-6-phosphate isomerase: GPI.
D-Fructose => D-Fructose 6-phosphate. ATP + D-Fructose <=> ADP + D-Fructose 6-phosphate (R00760, EC 2.7.1.1). Catalysed by hexokinase: HK3, HK1, HKDC1, HK2.
N-Acetyl-D-galactosamine => N-Acetyl-alpha-D-galactosamine 1-phosphate. N-Acetyl-D-galactosamine + ATP <=> N-Acetyl-alpha-D-galactosamine 1-phosphate + ADP (R08967, EC 2.7.1.157). Catalysed by N-acetylgalactosamine kinase: GALK2 (130043083).

Modules complete in this genome:
UDP-Glc biosynthesis, Glc => UDP-Glc (M00549)
UDP-Gal biosynthesis, Gal => UDP-Gal (M00554)
UDP-GlcNAc biosynthesis, eukaryotes, Fru-6P => UDP-GlcNAc (M00892)
UDP-GlcNAc biosynthesis, GlcNAc => UDP-GlcNAc (M01003)
GDP-Man biosynthesis, Man => GDP-Man (M01015)
GDP-L-Fuc biosynthesis, L-Fuc => GDP-L-Fuc (M01001)
GDP-Man biosynthesis, Fru-6P => GDP-Man (M01000)
